Lipoprotein biosynthesis (N-acyl transfer) in Cereibacter sphaeroides 2.4.1

Class: Protein modification. Proteins placed by automatic annotation (unreviewed entries).

Member: apolipoprotein N-acyltransferase (EC 2.3.1.269). Genes: lnt (RSP_3596, Q3IW85)
  N-terminal S-1,2-diacyl-sn-glyceryl-L-cysteinyl-[lipoprotein] + a glycerophospholipid = N-acyl-S-1,2-diacyl-sn-glyceryl-L-cysteinyl-[lipoprotein] + a 2-acyl-sn-glycero-3-phospholipid + H(+) [RHEA:48228]
